MapMan bin: Multi-process regulation > Programmed Cell Death (PCD) system
Species: Marchantia polymorpha
Database: MapMan bin assignment (PLAZA 5.0)
Identifier: 27.2
Parent bin: Multi-process regulation
Child terms with annotated genes: Multi-process regulation > Programmed Cell Death (PCD) system > PCD regulatory factor (ILP) (1); Multi-process regulation > Programmed Cell Death (PCD) system > PCD regulatory protein (CAD1) (1); Multi-process regulation > Programmed Cell Death (PCD) system > PCD suppressor (BI-1) (1); Multi-process regulation > Programmed Cell Death (PCD) system > vacuole-mediated cell death (6); Multi-process regulation > Programmed Cell Death (PCD) system > PCD suppressor (BON) (1); Multi-process regulation > Programmed Cell Death (PCD) system > PCD regulatory factor (PDCD5) (1); Multi-process regulation > Programmed Cell Death (PCD) system > CPR5-CKI signalling pathway (3)

Multi-process regulation > Programmed Cell Death (PCD) system > PCD regulatory factor (ILP) (1):
- Mapoly0044s0042

Multi-process regulation > Programmed Cell Death (PCD) system > PCD regulatory protein (CAD1) (1):
- Mapoly0084s0075

Multi-process regulation > Programmed Cell Death (PCD) system > PCD suppressor (BI-1) (1):
Mapoly0020s0020

Multi-process regulation > Programmed Cell Death (PCD) system > vacuole-mediated cell death (6):
- Mapoly0013s0025
- Mapoly0028s0078
- Mapoly0029s0102
- Mapoly0035s0080
- Mapoly0051s0042
- Mapoly0143s0002

Multi-process regulation > Programmed Cell Death (PCD) system > PCD suppressor (BON) (1):
- Mapoly0109s0037

Multi-process regulation > Programmed Cell Death (PCD) system > PCD regulatory factor (PDCD5) (1):
Mapoly0080s0013

Multi-process regulation > Programmed Cell Death (PCD) system > CPR5-CKI signalling pathway (3):
Mapoly0002s0001, Mapoly0483s0001, Mapoly0107s0002
